Cysteine biosynthesis in Pannonibacter phragmitetus 31801

Genome GCF_001484065.1 (Alphaproteobacteria); 7 of 8 orthologous groups present.

- CysN, Sulfate adenylyltransferase large subunit (COG2895; EC 2.7.7.4): APZ00_RS22460 (WP_058900272.1, 645 aa)
  sulfate + ATP + H(+) = adenosine 5'-phosphosulfate + diphosphate
- CysC, Adenylylsulfate kinase (COG0529; EC 2.7.1.25): APZ00_RS22460 (WP_058900272.1, 645 aa)
  adenosine 5'-phosphosulfate + ATP = 3'-phosphoadenylyl sulfate + ADP + H(+)
- CysH, Phosphoadenylyl sulfate (PAPS) reductase (COG0175; EC 1.8.4.8): APZ00_RS02030 (WP_058897922.1, 248 aa), APZ00_RS22465 (WP_050471400.1, 301 aa)
  [thioredoxin]-disulfide + sulfite + adenosine 3',5'-bisphosphate + 2 H(+) = [thioredoxin]-dithiol + 3'-phosphoadenylyl sulfate
- CysJ, Sulfite reductase alpha subunit (flavoprotein) (COG0369; EC 1.8.1.2): APZ00_RS05870 (WP_058898342.1, 730 aa), APZ00_RS16830 (WP_082676163.1, 140 aa)
  hydrogen sulfide + 3 NADP(+) + 3 H2O = sulfite + 3 NADPH + 4 H(+)
- CysI, Sulfite reductase beta subunit (hemoprotein) (COG0155; EC 1.8.1.2): APZ00_RS02035 (WP_058897923.1, 552 aa), APZ00_RS04930 (WP_058898234.1, 457 aa)
  hydrogen sulfide + 3 NADP(+) + 3 H2O = sulfite + 3 NADPH + 4 H(+)
- CysE, Serine acetyltransferase (COG1045; EC 2.3.1.30): APZ00_RS16300 (WP_050472756.1, 277 aa)
  L-serine + acetyl-CoA = O-acetyl-L-serine + CoA
- CysK, Cysteine synthase (COG0031; EC 2.5.1.47): APZ00_RS04730 (WP_058898206.1, 320 aa), APZ00_RS20685 (WP_058900072.1, 344 aa)
  O-acetyl-L-serine + hydrogen sulfide = L-cysteine + acetate
Not found in this genome: MET3 (COG2046)
